KEGG_U6_SNRNA-ASSOCIATED_SM-LIKE_PROTEIN_LSM8
Populus trichocarpa, PlantGSEA

U6 snRNA-associated Sm-like protein LSm8

Genes (1):
- Potri.001G278000
